Organism: Asparagus officinalis
Source: MapMan bin assignment (PLAZA 5.0)

Genes assigned to this bin (2):
- evm.TU.AsparagusV1_06.1052.V1.1
- evm.TU.AsparagusV1_01.3168.V1.1

MapMan bin: Protein modification > phosphorylation > TKL protein kinase superfamily > protein kinase (LRK10-1-like)
Identifier: 18.4.1.20
Parent bin: Protein modification > phosphorylation > TKL protein kinase superfamily
